16S rRNA modification in Histophilus somni 2336

Genome GCF_000019405.1 (Gammaproteobacteria); 10 of 16 orthologous groups present.

- RsmB, 16S rRNA C967 or C1407 C5-methylase, RsmB/RsmF family (COG0144; EC 2.1.1.176): HSM_RS09970 (WP_012341011.1, 462 aa)
  cytidine(967) in 16S rRNA + S-adenosyl-L-methionine = 5-methylcytidine(967) in 16S rRNA + S-adenosyl-L-homocysteine + H(+)
- RsmD, 16S rRNA G966 N2-methylase RsmD (COG0742; EC 2.1.1.171): HSM_RS03780 (WP_012341564.1, 200 aa)
  guanosine(966) in 16S rRNA + S-adenosyl-L-methionine = N(2)-methylguanosine(966) in 16S rRNA + S-adenosyl-L-homocysteine + H(+)
- RsmE, 16S rRNA U1498 N3-methylase RsmE (COG1385; EC 2.1.1.193): HSM_RS02220 (WP_012341277.1, 245 aa)
  uridine(1498) in 16S rRNA + S-adenosyl-L-methionine = N(3)-methyluridine(1498) in 16S rRNA + S-adenosyl-L-homocysteine + H(+)
- RsmG, 16S rRNA G527 N7-methylase RsmG (COG0357; EC 2.1.1.170): HSM_RS09565 (WP_012340947.1, 220 aa)
  guanosine(527) in 16S rRNA + S-adenosyl-L-methionine = N(7)-methylguanosine(527) in 16S rRNA + S-adenosyl-L-homocysteine
- RmsH, 16S rRNA C1402 N4-methylase RsmH (COG0275; EC 2.1.1.199): HSM_RS03160 (WP_012341446.1, 321 aa)
  cytidine(1402) in 16S rRNA + S-adenosyl-L-methionine = N(4)-methylcytidine(1402) in 16S rRNA + S-adenosyl-L-homocysteine + H(+)
- RsmI, 16S rRNA C1402 (ribose-2'-O) methylase RsmI (COG0313; EC 2.1.1.198): HSM_RS06265 (WP_012340384.1, 281 aa)
  cytidine(1402) in 16S rRNA + S-adenosyl-L-methionine = 2'-O-methylcytidine(1402) in 16S rRNA + S-adenosyl-L-homocysteine + H(+)
- RimM, 16S rRNA maturation factor RimM (COG0806): HSM_RS00845 (WP_012340788.1, 175 aa)
- RsuA, 16S rRNA U516 or 23S rRNA U2605 pseudouridylate synthase RsuA (COG1187; EC 5.4.99.19): HSM_RS06275 (WP_012340386.1, 348 aa), HSM_RS09290 (WP_012340903.1, 227 aa)
  uridine(516) in 16S rRNA = pseudouridine(516) in 16S rRNA
- YbeY, 16S rRNA maturation RNase YbeY (COG0319): HSM_RS03140 (WP_012341441.1, 154 aa)
- RlmE, 16S rRNA U1369 methylase RlmE/FtsJ (COG0293): HSM_RS06080 (WP_012340354.1, 209 aa)
Not found in this genome: RsmA (COG0030), RsmC (COG2813), IMP4 (COG2136), Nop10 (COG2260), Tsr3 (COG2042), GAR1 (COG3277)
